Phytohormone action > auxin > conjugation and degradation
Zoysia japonica ssp. nagirizaki, MapMan bin assignment (PLAZA 5.0)

Identifier: 11.2.3
Parent bin: Phytohormone action > auxin
Child terms with annotated genes: Phytohormone action > auxin > conjugation and degradation > indole-3-acetic acid-amido synthetase (10); Phytohormone action > auxin > conjugation and degradation > SAM dependent carboxyl methyltransferase (IAMT1) (1); Phytohormone action > auxin > conjugation and degradation > indole-3-acetic acid dioxygenase (1)

Phytohormone action > auxin > conjugation and degradation > indole-3-acetic acid-amido synthetase (10):
- Zjn_sc00001.1.g04920.1.sm.mkhc
- Zjn_sc00009.1.g09740.1.sm.mk
- Zjn_sc00009.1.g10880.1.am.mk
- Zjn_sc00012.1.g08330.1.am.mk
- Zjn_sc00027.1.g05660.1.am.mk
- Zjn_sc00040.1.g00880.1.am.mk
- Zjn_sc00044.1.g00700.1.sm.mkhc
- Zjn_sc00044.1.g00740.1.es.mkhc
- Zjn_sc00046.1.g01450.1.sm.mkhc
- Zjn_sc00067.1.g00450.1.sm.mk

Phytohormone action > auxin > conjugation and degradation > SAM dependent carboxyl methyltransferase (IAMT1) (1):
Zjn_sc00004.1.g12790.1.sm.mk

Phytohormone action > auxin > conjugation and degradation > indole-3-acetic acid dioxygenase (1):
- Zjn_sc00006.1.g00760.1.sm.mkhc
